MapMan bin: Cellular respiration > pyruvate oxidation > mitochondrial pyruvate dehydrogenase complex > component E1 heterodimer > subunit alpha
Species: Sorghum bicolor
Database: MapMan bin assignment (PLAZA 5.0)
Identifier: 2.2.1.1.1
Parent bin: Cellular respiration > pyruvate oxidation > mitochondrial pyruvate dehydrogenase complex > component E1 heterodimer

Genes assigned to this bin (2):
- LOC8065712 (pyruvate dehydrogenase E1 component subunit alpha-2, mitochondrial)
- LOC8075734 (pyruvate dehydrogenase E1 component subunit alpha-1, mitochondrial)
